KDO(2)-lipid A biosynthesis in Paraburkholderia antibiotica

Class: Glycolipid biosynthesis. Proteins placed by automatic annotation (unreviewed entries).

Other members. Genes: acpP (HHL14_01685, A0A7X9X1C3)
